Pentose phosphate pathway in Neoakkermansia glycaniphila

Class: Carbohydrate degradation. Proteins placed by automatic annotation (unreviewed entries).

Sub-pathway: D-glyceraldehyde 3-phosphate and beta-D-fructose 6-phosphate from D-ribose 5-phosphate and D-xylulose 5-phosphate (non-oxidative stage)
Step 2 of 3: transaldolase (EC 2.2.1.2). Genes: tal (PYTT_1665, A0A1C7PDB5)
  D-sedoheptulose 7-phosphate + D-glyceraldehyde 3-phosphate = D-erythrose 4-phosphate + beta-D-fructose 6-phosphate [RHEA:17053]
